Selenocysteinyl-tRNA(Sec) biosynthesis in Niveispirillum cyanobacteriorum

Class: Aminoacyl-tRNA biosynthesis. Proteins placed by automatic annotation (unreviewed entries).

Sub-pathway: L-seryl-tRNA(Sec) from L-serine and tRNA(Sec)
Step 1 of 1: serine--tRNA ligase (EC 6.1.1.11). Genes: serS (C0V82_04100, A0A2K9NEZ5)
  tRNA(Sec) + L-serine + ATP = L-seryl-tRNA(Sec) + AMP + diphosphate + H(+) [RHEA:42580]
  tRNA(Ser) + L-serine + ATP = L-seryl-tRNA(Ser) + AMP + diphosphate + H(+) [RHEA:12292]
